Organism: Agreia COWG, genome GCF_904528075.1 (Actinomycetota); 10 of 14 orthologous groups of one pathway present.

- GlnS, Glutamyl-tRNA synthetase (COG0008; EC 6.1.1.17): AGREI_RS04335 (WP_202566287.1, 505 aa)
- HemA, Glutamyl-tRNA reductase (COG0373; EC 1.2.1.70): AGREI_RS00400 (WP_202565606.1, 440 aa)
- HemL, Glutamate-1-semialdehyde aminotransferase (COG0001; EC 5.4.3.8): AGREI_RS00465 (WP_202565616.1, 459 aa)
- HemB, Delta-aminolevulinic acid dehydratase (porphobilinogen synthase) (COG0113; EC 4.2.1.24): AGREI_RS00460 (WP_202565615.1, 324 aa)
- HemC, Porphobilinogen deaminase (COG0181; EC 2.5.1.61): AGREI_RS00450 (WP_202565614.1, 310 aa)
- HemD, Uroporphyrinogen-III synthase (COG1587; EC 4.2.1.75): AGREI_RS00455 (WP_237657063.1, 268 aa)
- HemE, Uroporphyrinogen-III decarboxylase (COG0407; EC 4.1.1.37): AGREI_RS00405 (WP_237657061.1, 357 aa)
- HemN, Coproporphyrinogen III oxidase, SAM-dependent (COG0635; EC 1.3.98.3): AGREI_RS06130 (WP_202566839.1, 407 aa)
- HemY, Protoporphyrinogen IX oxidase (COG1232; EC 1.3.3.4): AGREI_RS00410 (WP_202565607.1, 498 aa)
- HemH, Protoheme ferro-lyase (ferrochelatase) (COG0276; EC 4.99.1.1): AGREI_RS00445 (WP_202567208.1, 383 aa)
Not found in this genome: HemF (COG0408), FldA (COG0716), HemJ (COG1981), CysG2 (COG1648)

Pathway or system: Heme biosynthesis.
